A KEGG organism pathway
Organism: Streptomyces auratus (Prokaryotes > Bacteria > Actinomycetota > Streptomyces)
Projected from a reference pathway through KEGG orthologs, so not all of it need apply to this organism.

[Interactions and regulation (reference wiring, genes placed by orthology)]
  SU9_024055 [MMAB] activates Cob(II)alamin by binding.
  Cobamide coenzyme activates scpA/SU9_029105 [MUT].
  Cobamide coenzyme binds meaB.
  meaB binds scpA/SU9_029105 [MUT].

[Genes]
  SU9_024055: cob(I)yrinic acid a,c-diamide adenosyltransferase [K00798; EC 2.5.1.17]
  meaB (SU9_024150): methylmalonyl Co-A mutase-associated GTPase MeaB [K07588; EC 3.6.5.-]
  meaB (SU9_029095): methylmalonyl Co-A mutase-associated GTPase MeaB [K07588; EC 3.6.5.-]
  scpA (SU9_029100): methylmalonyl-CoA mutase [K01847; EC 5.4.99.2]
  SU9_029105: methylmalonyl-CoA mutase small subunit [K01847; EC 5.4.99.2]
  metH (SU9_006055): methionine synthase [K00548; EC 2.1.1.13]

Name of this pathway: Cobalamin transport and metabolism - Streptomyces auratus
KEGG pathway sauh04980
Class: Organismal Systems > Digestive system
